One subsystem of EMBL GEMs Actinomadura latina NBRC 106108, a genome-scale metabolic model of Actinomadura latina NBRC 106108: 10 reactions and 15 genes.
The model file names no subsystems; reactions are grouped by the subsystem or pathway that their identifiers have in BiGG, VMH, KEGG or MetaCyc, so a group may be only a fragment of its pathway.

1. D-serine dehydrogenase
   Nicotinamide adenine dinucleotide phosphate + D-Serine ⇌ 2-Aminomalonate semialdehyde + H+ + Nicotinamide adenine dinucleotide phosphate - reduced  (cytosol)
   Genes: WP_067634541.1

2. L-serine dehydrogenase, EC 1.1.1.276
   Nicotinamide adenine dinucleotide phosphate + L-Serine ⇌ 2-Aminomalonate semialdehyde + H+ + Nicotinamide adenine dinucleotide phosphate - reduced  (cytosol)
   Genes: WP_067634541.1

3. Glycerate kinase, EC 2.7.1.31
   ATP + (R)-Glycerate → D-Glycerate 2-phosphate + ADP + H+  (cytosol)
   Genes: WP_067639071.1

4. Phosphoglycerate dehydrogenase, EC 1.1.1.95
   3-Phospho-D-glycerate + Nicotinamide adenine dinucleotide → 3-Phosphohydroxypyruvate + H+ + Nicotinamide adenine dinucleotide - reduced  (cytosol)
   Genes: WP_067632283.1

5. Phosphoserine transaminase, EC 2.6.1.52
   3-Phosphohydroxypyruvate + L-Glutamate → 2-Oxoglutarate + O-Phospho-L-serine  (cytosol)
   Genes: WP_067640844.1

6. Phosphoserine phosphatase (L-serine), EC 3.1.3.3
   H2O + O-Phospho-L-serine → Phosphate + L-Serine  (cytosol)
   Genes: WP_067628480.1 or WP_067629165.1

7. Glycine hydroxymethyltransferase, reversible, EC 2.1.2.1
   L-Serine + 5,6,7,8-Tetrahydrofolate ⇌ Glycine + H2O + 5,10-Methylenetetrahydrofolate  (cytosol)
   Genes: WP_067635041.1 or WP_067638823.1

8. Glycine C-acetyltransferase, EC 2.3.1.37
   Acetyl-CoA + Glycine ⇌ L-2-Amino-3-oxobutanoate + Coenzyme A  (cytosol)
   Genes: WP_067634681.1

9. L-serine deaminase, EC 4.3.1.19
   L-Serine → Ammonium + Pyruvate  (cytosol)
   Genes: WP_067629205.1 or WP_067632709.1 or WP_067634859.1 or WP_067635040.1 or WP_067640137.1

10. L-threonine dehydrogenase, EC 1.1.1.103
   Nicotinamide adenine dinucleotide + L-Threonine → L-2-Amino-3-oxobutanoate + H+ + Nicotinamide adenine dinucleotide - reduced  (cytosol)
   Genes: WP_067635213.1

Genes: WP_067634541.1, WP_067635041.1, WP_067638823.1, WP_067634681.1, WP_067639071.1, WP_067632283.1, WP_067640844.1, WP_067628480.1, WP_067629165.1, WP_067629205.1, WP_067632709.1, WP_067634859.1, WP_067635040.1, WP_067640137.1, WP_067635213.1

Subsystem: Glycine and Serine Metabolism